Serotonin biosynthesis in Lottia gigantea

Class: Aromatic compound metabolism. Proteins placed by automatic annotation (unreviewed entries).

Sub-pathway: serotonin from L-tryptophan
Step 1 of 2: tryptophan 5-monooxygenase (EC 1.14.16.4). Genes: LOTGIDRAFT_229367 (V3ZXB0)
  (6R)-L-erythro-5,6,7,8-tetrahydrobiopterin + L-tryptophan + O2 = 5-hydroxy-L-tryptophan + (4aS,6R)-4a-hydroxy-L-erythro-5,6,7,8-tetrahydrobiopterin [RHEA:16709]
